# Thiamine metabolism - Ehrlichia sp. JZT12
KEGG pathway ehj00730
Organism: Ehrlichia sp. JZT12 (Prokaryotes > Bacteria > Alphaproteobacteria > Ehrlichia)
Genes are placed on KEGG's reference pathway by orthology. The organism may not use every step.
Class: Metabolism > Metabolism of cofactors and vitamins

Thiamine biosynthesis, prokaryotes, AIR (+ DXP/glycine) => TMP/TPP (module M00895, partly present)
(1) Sulfur-carrier protein => Adenylyl-[sulfur-carrier protein]. Reaction R07459. No gene is listed for this step.
(2) Adenylyl-[sulfur-carrier protein] => Thiocarboxy-[sulfur-carrier protein]. Reaction R07461. No gene is listed for this step.
(3) New starting compound: Glycine => Iminoglycine. Glycine + Oxygen <=> Iminoglycine + Hydrogen peroxide (R07463, EC 1.4.3.19). Catalysed by glycine oxidase: K6025_04100.
(4) 1-Deoxy-D-xylulose 5-phosphate + Iminoglycine + Thiocarboxy-[sulfur-carrier protein] => 2-[(2R,5Z)-2-Carboxy-4-methylthiazol-5(2H)-ylidene]ethyl phosphate. 1-Deoxy-D-xylulose 5-phosphate + Iminoglycine + Thiocarboxy-[sulfur-carrier protein] <=> 2-[(2R,5Z)-2-Carboxy-4-methylthiazol-5(2H)-ylidene]ethyl phosphate + Sulfur-carrier protein + 2 H2O (R10247, EC 2.8.1.10). Catalysed by thiazole synthase: K6025_05480.
(5) 2-[(2R,5Z)-2-Carboxy-4-methylthiazol-5(2H)-ylidene]ethyl phosphate => 2-(2-Carboxy-4-methylthiazol-5-yl)ethyl phosphate. Reaction R09977. No gene is listed for this step.
(6) New starting compound: Aminoimidazole ribotide => 4-Amino-2-methyl-5-(phosphooxymethyl)pyrimidine. Aminoimidazole ribotide + S-Adenosyl-L-methionine <=> 4-Amino-2-methyl-5-(phosphooxymethyl)pyrimidine + 5'-Deoxyadenosine + L-Methionine + Formate + CO (R03472, EC 4.1.99.17). Catalysed by phosphomethylpyrimidine synthase: thiC (K6025_02235).
(7) 4-Amino-2-methyl-5-(phosphooxymethyl)pyrimidine => 4-Amino-5-hydroxymethyl-2-methylpyrimidine diphosphate. ATP + 4-Amino-2-methyl-5-(phosphooxymethyl)pyrimidine <=> ADP + 4-Amino-5-hydroxymethyl-2-methylpyrimidine diphosphate (R04509, EC 2.7.4.7). Catalysed by hydroxymethylpyrimidine/phosphomethylpyrimidine kinase: thiD (K6025_01735); hydroxymethylpyrimidine kinase / phosphomethylpyrimidine kinase / thiamine-phosphate diphosphorylase: thiE (K6025_01835).
(8) 4-Amino-5-hydroxymethyl-2-methylpyrimidine diphosphate + 2-(2-Carboxy-4-methylthiazol-5-yl)ethyl phosphate => Thiamin monophosphate. 4-Amino-5-hydroxymethyl-2-methylpyrimidine diphosphate + 2-(2-Carboxy-4-methylthiazol-5-yl)ethyl phosphate <=> Thiamin monophosphate + Diphosphate + CO2 (R10712, EC 2.5.1.3). Catalysed by hydroxymethylpyrimidine kinase / phosphomethylpyrimidine kinase / thiamine-phosphate diphosphorylase: thiE.
(9) Thiamin monophosphate => Thiamin diphosphate. ATP + Thiamin monophosphate <=> ADP + Thiamin diphosphate (R00617, EC 2.7.4.16). Catalysed by thiamine-monophosphate kinase: thiL (K6025_03745).

Thiamine salvage pathway, HMP/HET => TMP (module M00899, partly present)
(1) 5-(2-Hydroxyethyl)-4-methylthiazole => 4-Methyl-5-(2-phosphooxyethyl)thiazole. Reaction R04448. No gene is listed for this step.
(2) New starting compound: 4-Amino-5-hydroxymethyl-2-methylpyrimidine => 4-Amino-2-methyl-5-(phosphooxymethyl)pyrimidine. ATP + 4-Amino-5-hydroxymethyl-2-methylpyrimidine <=> ADP + 4-Amino-2-methyl-5-(phosphooxymethyl)pyrimidine (R03471, EC 2.7.1.49). Catalysed by hydroxymethylpyrimidine/phosphomethylpyrimidine kinase: thiD; hydroxymethylpyrimidine kinase / phosphomethylpyrimidine kinase / thiamine-phosphate diphosphorylase: thiE.
(3) 4-Amino-2-methyl-5-(phosphooxymethyl)pyrimidine => 4-Amino-5-hydroxymethyl-2-methylpyrimidine diphosphate. Reaction R04509 (thiD, thiE), as in step 7 of module M00895.
(4) 4-Amino-5-hydroxymethyl-2-methylpyrimidine diphosphate + 4-Methyl-5-(2-phosphooxyethyl)thiazole => Thiamin monophosphate. 4-Amino-5-hydroxymethyl-2-methylpyrimidine diphosphate + 4-Methyl-5-(2-phosphooxyethyl)thiazole <=> Diphosphate + Thiamin monophosphate (R03223, EC 2.5.1.3). Catalysed by hydroxymethylpyrimidine kinase / phosphomethylpyrimidine kinase / thiamine-phosphate diphosphorylase: thiE.

Further reactions
* Thiamin diphosphate => Thiamin triphosphate. Thiamin diphosphate + ADP <=> Thiamin triphosphate + AMP (R11319, EC 2.7.4.3). Catalysed by adenylate kinase: K6025_04210.
* [Enzyme]-cysteine + L-Cysteine => [Enzyme]-S-sulfanylcysteine. [Enzyme]-cysteine + L-Cysteine <=> [Enzyme]-S-sulfanylcysteine + L-Alanine (R07460, EC 2.8.1.7). Catalysed by cysteine desulfurase: K6025_03200, K6025_03205.
